RNA processing > RNA modification > mRNA polyadenylation > Cleavage Factor I (CF-Im) complex > component CPFS5/CFIm25
Oryza sativa Japonica Group, MapMan bin assignment (MapMan store resource 541)

Identifier: 16.2.2.4.1
Parent bin: RNA processing > RNA modification > mRNA polyadenylation > Cleavage Factor I (CF-Im) complex

Genes assigned to this bin (2):
- LOC4345502 (pre-mRNA cleavage factor Im 25 kDa subunit 1)
- LOC4337444 (pre-mRNA cleavage factor Im 25 kDa subunit 2)
